Pathway: O-Antigen nucleotide sugar biosynthesis - Bos taurus (cow)
KEGG pathway bta00541
Organism: Bos taurus (cow) (Eukaryotes > Animals > Mammals > Artiodactyla)
Derived from the reference map by orthology, which does not show that the pathway is active here.
Class: Metabolism > Glycan biosynthesis and metabolism

CMP-Neu5Ac/Neu5Gc biosynthesis, animals, UDP-GlcNAc => CMP-Neu5Ac => CMP-Neu5Gc (module M00955, complete in this genome)
(1) UDP-N-acetyl-alpha-D-glucosamine => N-Acetyl-D-mannosamine. UDP-N-acetyl-alpha-D-glucosamine + H2O <=> N-Acetyl-D-mannosamine + UDP (R00414, EC 3.2.1.183). Catalysed by bifunctional UDP-N-acetylglucosamine 2-epimerase / N-acetylmannosamine kinase: GNE (782201).
(2) N-Acetyl-D-mannosamine => N-Acetyl-D-mannosamine 6-phosphate. ATP + N-Acetyl-D-mannosamine <=> ADP + N-Acetyl-D-mannosamine 6-phosphate (R02705, EC 2.7.1.60). Catalysed by bifunctional UDP-N-acetylglucosamine 2-epimerase / N-acetylmannosamine kinase: GNE.
(3) N-Acetyl-D-mannosamine 6-phosphate <=> N-Acetylneuraminate 9-phosphate. N-Acetylneuraminate 9-phosphate + Orthophosphate <=> N-Acetyl-D-mannosamine 6-phosphate + Phosphoenolpyruvate + H2O (R04435, EC 2.5.1.56, 2.5.1.57). Catalysed by sialic acid synthase: NANS (540602).
(4) N-Acetylneuraminate 9-phosphate => N-Acetylneuraminate. N-Acetylneuraminate 9-phosphate + H2O <=> N-Acetylneuraminate + Orthophosphate (R01805, EC 3.1.3.29). Catalysed by N-acylneuraminate-9-phosphatase: NANP (516539).
(5) N-Acetylneuraminate <=> CMP-N-acetylneuraminate. CTP + N-Acetylneuraminate <=> Diphosphate + CMP-N-acetylneuraminate (R01117, EC 2.7.7.43). Catalysed by N-acylneuraminate/3-deoxy-D-glycero-D-galacto-nononate cytidylyltransferase: CMAS (100336710).
(6) CMP-N-acetylneuraminate => CMP-N-glycoloylneuraminate. CMP-N-acetylneuraminate + 2 Ferrocytochrome b5 + Oxygen + 2 H+ <=> CMP-N-glycoloylneuraminate + 2 Ferricytochrome b5 + H2O (R01115, EC 1.14.18.2). Catalysed by CMP-N-acetylneuraminate monooxygenase: CMAH (537017).

GDP-L-Fuc biosynthesis, GDP-Man => GDP-L-Fuc (module M01016, complete in this genome)
(1) GDP-mannose => GDP-4-dehydro-6-deoxy-D-mannose. GDP-mannose <=> GDP-4-dehydro-6-deoxy-D-mannose + H2O (R00888, EC 4.2.1.47). Catalysed by GDPmannose 4,6-dehydratase: GMDS (617688).
(2) GDP-4-dehydro-6-deoxy-D-mannose => GDP-L-fucose. GDP-L-fucose + NADP+ <=> GDP-4-dehydro-6-deoxy-D-mannose + NADPH + H+ (R05692, EC 1.1.1.271). Catalysed by GDP-L-fucose synthase: GFUS (513158).

Further reactions
* UDP-glucose => UDP-glucuronate. UDP-glucose + H2O + 2 NAD+ <=> UDP-glucuronate + 2 NADH + 2 H+ (R00286, EC 1.1.1.22). Catalysed by UDPglucose 6-dehydrogenase: UGDH (281564).
* dTDP-glucose => dTDP-4-oxo-6-deoxy-D-glucose. dTDP-glucose <=> dTDP-4-oxo-6-deoxy-D-glucose + H2O (R06513, EC 4.2.1.46). Catalysed by dTDP-glucose 4,6-dehydratase: TGDS (534594).
* D-Mannose 6-phosphate => 3-Deoxy-D-glycero-D-galacto-non-2-ulopyranosonate 9-phosphate. Phosphoenolpyruvate + D-Mannose 6-phosphate + H2O <=> 3-Deoxy-D-glycero-D-galacto-non-2-ulopyranosonate 9-phosphate + Orthophosphate (R11439, EC 2.5.1.132). Catalysed by sialic acid synthase: NANS.
* 3-Deoxy-D-glycero-D-galacto-non-2-ulopyranosonate => CMP-3-deoxy-D-glycero-D-galacto-non-2-ulopyranosonate. CTP + 3-Deoxy-D-glycero-D-galacto-non-2-ulopyranosonate <=> Diphosphate + CMP-3-deoxy-D-glycero-D-galacto-non-2-ulopyranosonate (R11441, EC 2.7.7.92). Catalysed by N-acylneuraminate/3-deoxy-D-glycero-D-galacto-nononate cytidylyltransferase: CMAS.
* D-Mannose 1-phosphate <=> GDP-mannose. GTP + D-Mannose 1-phosphate <=> Diphosphate + GDP-mannose (R00885, EC 2.7.7.13). Catalysed by mannose-1-phosphate guanylyltransferase: GMPPA (504889), GMPPB (514161).
* Ferrocytochrome b5 + N-Acetylneuraminate => Ferricytochrome b5 + N-Glycoloyl-neuraminate. N-Acetylneuraminate + 2 Ferrocytochrome b5 + Oxygen + 2 H+ <=> N-Glycoloyl-neuraminate + 2 Ferricytochrome b5 + H2O (R01803, EC 1.14.18.2). Catalysed by CMP-N-acetylneuraminate monooxygenase: CMAH.
* N-Glycoloyl-neuraminate <=> CMP-N-glycoloylneuraminate. CTP + N-Glycoloyl-neuraminate <=> Diphosphate + CMP-N-glycoloylneuraminate (R04215, EC 2.7.7.43). Catalysed by N-acylneuraminate/3-deoxy-D-glycero-D-galacto-nononate cytidylyltransferase: CMAS.
* Ferricytochrome b5 => Ferrocytochrome b5. NADH + 2 Ferricytochrome b5 <=> NAD+ + 2 Ferrocytochrome b5 + H+ (R00100, EC 1.6.2.2). Catalysed by cytochrome-b5 reductase: CYB5R3 (515773), CYB5R1 (516287), CYB5R5 (526748), CYB5R4 (533608), CYB5R2 (536960).
* N-Acetylneuraminate => N-Acetyl-D-mannosamine. N-Acetylneuraminate <=> N-Acetyl-D-mannosamine + Pyruvate (R01811, EC 4.1.3.3). Catalysed by N-acetylneuraminate lyase: NPL (507597).
* D-Glucose 1-phosphate <=> UDP-glucose. UTP + D-Glucose 1-phosphate <=> Diphosphate + UDP-glucose (R00289, EC 2.7.7.9). Catalysed by UTP--glucose-1-phosphate uridylyltransferase: UGP2 (281565).
* N-Acetyl-alpha-D-glucosamine 1-phosphate => UDP-N-acetyl-alpha-D-glucosamine. UTP + N-Acetyl-alpha-D-glucosamine 1-phosphate <=> Diphosphate + UDP-N-acetyl-alpha-D-glucosamine (R00416, EC 2.7.7.23). Catalysed by UDP-N-acetylglucosamine/UDP-N-acetylgalactosamine diphosphorylase: UAP1L1 (100299558), UAP1 (535325).

Compounds on the reference map, across all species
UDP-glucose; UDP-N-acetyl-alpha-D-glucosamine; GDP-mannose; D-Glucose 1-phosphate; CMP-N-acetylneuraminate; UDP-glucuronate; D-Ribulose 5-phosphate; UDP-N-acetyl-D-galactosamine; N-Acetylneuraminate; D-Mannose 6-phosphate; GDP-L-fucose; CDP-glucose; D-Mannose 1-phosphate; N-Acetyl-D-mannosamine; dTDP-4-dehydro-beta-L-rhamnose; dTDP-glucose; Ferricytochrome b5; Ferrocytochrome b5; D-Arabinose 5-phosphate; UDP-N-acetyl-D-mannosamine; 3-Deoxy-D-manno-octulosonate; CDP-4-dehydro-6-deoxy-D-glucose; GDP-4-dehydro-6-deoxy-D-mannose; CDP-abequose; UDP-L-rhamnose; UDP-L-iduronate; GDP-6-deoxy-D-talose; GDP-6-deoxy-D-mannose; dTDP-6-deoxy-beta-L-talose; dTDP-L-rhamnose; N-Glycoloyl-neuraminate; CDP-3,6-dideoxy-D-glucose; CDP-3,6-dideoxy-D-mannose; CMP-N-glycoloylneuraminate; UDP-4-dehydro-6-deoxy-D-glucose; CMP-3-deoxy-D-manno-octulosonate; N-Acetyl-D-mannosamine 6-phosphate; dTDP-4-amino-4,6-dideoxy-D-glucose; CDP-4-dehydro-3,6-dideoxy-D-glucose; dTDP-4-amino-4,6-dideoxy-D-galactose; 3-Deoxy-D-manno-octulosonate 8-phosphate; N-Acetyl-alpha-D-glucosamine 1-phosphate; UDP-N-acetyl-2-amino-2-deoxy-D-glucuronate; UDP-2-acetamido-4-dehydro-2,6-dideoxyglucose; UDP-2-acetamido-4-amino-2,4,6-trideoxy-alpha-D-glucose; Sedoheptulose 7-phosphate; dTDP-4-acetamido-4,6-dideoxy-D-glucose; UDP-N-acetyl-D-mannosaminouronate; N-Acetylneuraminate 9-phosphate; ADP-D-glycero-beta-D-manno-heptose; ADP-L-glycero-beta-D-manno-heptose; dTDP-D-fucose; D-glycero-beta-D-manno-Heptose 7-phosphate; D-glycero-beta-D-manno-Heptose 1-phosphate; D-glycero-beta-D-manno-Heptose 1,7-bisphosphate; dTDP-4-oxo-6-deoxy-D-glucose; dTDP-3-oxo-6-deoxy-D-glucose; dTDP-3-amino-3,6-dideoxy-D-glucose; UDP-N-acetyl-D-galactosaminuronic acid; UDP-L-Ara4N; UDP-L-Ara4FN; UDP-L-Ara4O; Undecaprenyl phosphate alpha-L-Ara4FN; Undecaprenyl phosphate alpha-L-Ara4N; CDP-4-dehydro-3,6-dideoxy-D-glucose epimer; CDP-ascarylose; UDP-4-keto-rhamnose; UDP-2,3-diacetamido-2,3-dideoxy-alpha-D-glucuronate; UDP-2,3-diacetamido-2,3-dideoxy-alpha-D-mannuronate; UDP-2-acetamido-2,6-dideoxy-beta-L-arabino-hexos-4-ulose; D-glycero-alpha-D-manno-Heptose 7-phosphate; D-glycero-alpha-D-manno-Heptose 1,7-bisphosphate; D-glycero-alpha-D-manno-Heptose 1-phosphate; GDP-D-glycero-alpha-D-manno-heptose; dTDP-3-amino-3,6-dideoxy-alpha-D-galactopyranose; dTDP-3-dehydro-6-deoxy-alpha-D-galactopyranose; UDP-4-amino-4,6-dideoxy-N-acetyl-beta-L-altrosamine; UDP-2,4-bis(acetamido)-2,4,6-trideoxy-beta-L-altropyranose; 2,4-Bis(acetamido)-2,4,6-trideoxy-beta-L-altropyranose; Pseudaminic acid; CMP-pseudaminic acid; dTDP-3-acetamido-3,6-dideoxy-alpha-D-galactopyranose; UDP-N,N'-diacetylbacillosamine; UDP-2-acetamido-3-amino-2,3-dideoxy-alpha-D-glucuronate; UDP-2-acetamido-2-deoxy-alpha-D-ribo-hex-3-uluronate; dTDP-4-acetamido-4,6-dideoxy-alpha-D-galactose; N,N'-Diacetyllegionaminate; CMP-N,N'-diacetyllegionaminate; 2,4-Diacetamido-2,4,6-trideoxy-D-mannopyranose; GDP-4-dehydro-3,6-dideoxy-alpha-D-mannose; GDP-beta-L-colitose; GDP-4-amino-4,6-dideoxy-alpha-D-mannose; GDP-4-acetamido-4,6-dideoxy-alpha-D-mannose; dTDP-alpha-D-fucofuranose; UDP-2-acetamido-2,6-dideoxy-beta-L-talose; UDP-2-acetamido-2,6-dideoxy-beta-L-lyxo-4-hexulose; UDP-N-acetyl-beta-L-fucosamine; 3-Deoxy-D-glycero-D-galacto-non-2-ulopyranosonate; 3-Deoxy-D-glycero-D-galacto-non-2-ulopyranosonate 9-phosphate; CMP-3-deoxy-D-glycero-D-galacto-non-2-ulopyranosonate; UDP-2-acetamido-2-deoxy-alpha-D-galacturonamide; UDP-2,3-dideoxy-2-acetamido-3-acetamidino-alpha-D-mannuronic acid; UDP-2-acetamido-4-(D-alanylamino)-2,4,6-trideoxy-alpha-D-glucopyranose; UDP-2-acetamido-4-(D-alanylamino)-2,4,6-trideoxy-alpha-D-mannopyranose; 2-Acetamido-4-(D-alanylamino)-2,4,6-trideoxy-D-mannopyranose; 5-N-Acetyl-7-N-(D-alanyl)-legionaminic acid; CMP-5-N-acetyl-7-N-(D-alanyl)-legionaminic acid; UDP-2,4-diacetamido-2,4,6-trideoxy-beta-L-idose; UDP-2,4-diacetamido-2,4,6-trideoxy-beta-L-gulose; 2,4-Diacetamido-2,4,6-trideoxy-beta-L-gulose; 5,7-Diacetamido-3,5,7,9-tetradeoxy-L-glycero-D-galacto-non-2-ulosonic acid; CMP-5,7-diacetamido-3,5,7,9-tetradeoxy-L-glycero-D-galacto-non-2-ulosonic acid; dTDP-3-acetamido-3,6-dideoxy-alpha-D-glucose; UDP-2-acetamido-2,6-dideoxy-alpha-D-galactose; UDP-2-acetamido-2,6-dideoxy-alpha-D-glucose; UDP-2,6-dideoxy-2-acetamidino-beta-L-galactose; UDP-4-amino-4,6-dideoxy-N-acetyl-beta-L-idosamine; GDP-N-formyl-alpha-D-perosamine; UDP-2-acetamido-4-amino-2,4,6-trideoxy-D-galactose; UDP-2-acetamido-2-deoxy-L-altruronic acid; UDP-N-acetyl-alpha-D-xylosamine; UDP-yelosamine

Modules complete in this genome
* CMP-Neu5Ac/Neu5Gc biosynthesis, animals, UDP-GlcNAc => CMP-Neu5Ac => CMP-Neu5Gc (M00955)
* GDP-L-Fuc biosynthesis, GDP-Man => GDP-L-Fuc (M01016)

Related pathways
* Pentose phosphate pathway; Fructose and mannose metabolism; Amino sugar and nucleotide sugar metabolism

References
* Samuel G and Reeves P. Biosynthesis of O-antigens: genes and pathways involved in nucleotide sugar precursor synthesis and O-antigen assembly. Carbohydr Res 338:2503-19 (2003) doi:10.1016/j.carres.2003.07.009
* Burrows LL et al. Molecular characterization of the Pseudomonas aeruginosa serotype O5 (PAO1) B-band lipopolysaccharide gene cluster. Mol Microbiol 22:481-95 (1996) PMID:8939432
* Belanger M et al. Functional analysis of genes responsible for the synthesis of the B-band O antigen of Pseudomonas aeruginosa serotype O6 lipopolysaccharide. Microbiology 145 ( Pt 12):3505-21 (1999) doi:10.1099/00221287-145-12-3505
* Dean CR and Goldberg JB. The wbpM gene in Pseudomonas aeruginosa serogroup O17 resides on a cryptic copy of the serogroup O11 O antigen gene locus. FEMS Microbiol Lett 187:59-63 (2000) doi:10.1111/j.1574-6968.2000.tb09137.x
* Feng L et al. Structural and genetic characterization of enterohemorrhagic Escherichia coli O145 O antigen and development of an O145 serogroup-specific PCR assay. J Bacteriol 187:758-64 (2005) doi:10.1128/JB.187.2.758-764.2005
* Westman EL et al. Biosynthesis of a rare di-N-acetylated sugar in the lipopolysaccharides of both Pseudomonas aeruginosa and Bordetella pertussis occurs via an identical scheme despite different gene clusters. J Bacteriol 190:6060-9 (2008) doi:10.1128/JB.00579-08
* King JD et al. Review: Lipopolysaccharide biosynthesis in Pseudomonas aeruginosa. Innate Immun 15:261-312 (2009) doi:10.1177/1753425909106436
* Perepelov AV et al. Structure of the O-antigen and characterization of the O-antigen gene cluster of Escherichia coli O108 containing 5,7-diacetamido-3,5,7,9-tetradeoxy-L-glycero-D-galacto-non-2-ulosonic (8-epilegionaminic) acid. Biochemistry (Mosc) 75:19-24 (2010) doi:10.1134/s0006297910010037
* Hwang S et al. The Biosynthesis of UDP-D-QuiNAc in Bacillus cereus ATCC 14579. PLoS One 10:e0133790 (2015) doi:10.1371/journal.pone.0133790
* McDonald ND et al. Structural and functional characterization of a modified legionaminic acid involved in glycosylation of a bacterial lipopolysaccharide. J Biol Chem 293:19113-19126 (2018) doi:10.1074/jbc.RA118.004966
